Arginine and proline metabolism in Lactobacillus pentosus KCA1
Subsystem of AGORA2 Lactobacillus pentosus KCA1, a genome-scale metabolic model of Lactobacillus pentosus KCA1, version 2.01. It holds 21 reactions and 22 genes.
Reactions are grouped by the subsystem they have in other AGORA2 strains.

1. 1-Pyrroline-4-hydroxy-2-carboxylate aminohydrolase (decyclizing) (1P4H2CBXLAH), EC 3.5.4.22
   1-Pyrroline-4-hydroxy-2-carboxylate + H2O + H+ ⇌ 2,5-Dioxopentanoate + Ammonium  (cytoplasm)
   Genes: g.24585.CDS.42
   MetaNetX MNXR93752

2. 5-deoxyadenosine nuclosidase (5DOAN)
   5-Deoxyadenosine + H2O → 5-deoxyribose + Adenine  (cytoplasm)

3. N-acetylornithine carbamoyltransferase (ACOCT), EC 2.1.3.9
   N(2)-acetyl-L-ornithine + Carbamoyl phosphate → N-Acetyl-L-citrulline + phosphate  (cytoplasm)
   Genes: 1136177.4.peg.35
   MetaNetX MNXR8742

4. acetylornithine transaminase (ACOTA), EC 2.6.1.11
   N(2)-acetyl-L-ornithine + 2-Oxoglutarate ⇌ 2-acetamido-5-oxopentanoate + L-glutamate  (cytoplasm)
   Genes: 1136177.4.31_7.peg
   MetaNetX MNXR30610

5. glutamate 5-kinase (GLU5K), EC 2.7.2.11
   ATP + L-glutamate → ADP + L-Glutamate 5-phosphate  (cytoplasm)
   Genes: 1136177.4.204.peg
   MetaNetX MNXR32778

6. Glutamate-5-semialdehyde dehydrogenase, reversible (G5SDr), EC 1.2.1.41
   L-Glutamate 5-phosphate + H+ + NADPH ⇌ L-Glutamate 5-semialdehyde + NADP+ + phosphate  (cytoplasm)
   Genes: 1136177.4.205.peg
   MetaNetX MNXR2454

7. ornithine transacetylase (ORNTAC), EC 2.3.1.35
   N(2)-acetyl-L-ornithine + L-glutamate ⇌ N-acetyl-L-glutamate(2-) + Ornithine  (cytoplasm)
   Genes: 1136177.4.2293_17.peg
   MetaNetX MNXR32051

8. acetylglutamate kinase (ACGK), EC 2.7.2.8
   N-acetyl-L-glutamate(2-) + ATP → N-acetyl-L-gamma-glutamyl phosphate(3-) + ADP  (cytoplasm)
   Genes: 1136177.4.32_19_1.peg
   MetaNetX MNXR382

9. putative succinylornthine synthesis (hypothetical reaction) (HYPSUCORNS)
   Ornithine + Succinate → H2O + N2-Succinyl-L-ornithine  (cytoplasm)

10. amidase (AMID), EC 3.5.1.4
   4-Guanidinobutanamide + H2O → 4-Guanidinobutanoate + Ammonium  (cytoplasm)
   Genes: g.24585.CDS.2130
   MetaNetX MNXR81677

11. amidase (AMID2), EC 3.5.1.4
   H2O + 2-Phenylacetamide → Ammonium + phenylacetate  (cytoplasm)
   Genes: g.24585.CDS.2130
   MetaNetX MNXR81678

12. amidase (AMID4), EC 3.5.1.4
   Acetamide + H2O → Acetate + Ammonium  (cytoplasm)
   Genes: g.24585.CDS.2130
   MetaNetX MNXR81680

13. amidase (AMID5), EC 3.5.1.4
   Acrylamide + H2O → acrylate + Ammonium  (cytoplasm)
   Genes: g.24585.CDS.2130
   MetaNetX MNXR81681

14. L-Erythro-4-Hydroxyglutamate:2-Oxoglutarate Aminotransferase (EHGLAT), EC 2.6.1.1
   2-Oxoglutarate + erythro-4-hydroxy-L-glutamate(1-) → 4-hydroxy-2-oxoglutarate(2-) + L-glutamate  (cytoplasm)
   Genes: g.24585.CDS.100 or g.24585.CDS.1513 or g.24585.CDS.2006 or g.24585.CDS.2150 or g.24585.CDS.776 or g.24585.CDS.2519 or g.24585.CDS.1926
   MetaNetX MNXR33771

15. 2-dehydro-3-deoxy-phosphogluconate aldolase (DDPGA), EC 4.1.2.14
   4-hydroxy-2-oxoglutarate(2-) ⇌ glyoxylate + Pyruvate  (cytoplasm)
   Genes: ((g.24585.CDS.3030 or g.24585.CDS.2948) and (g.24585.CDS.2948 or g.24585.CDS.2925)) or g.24585.CDS.2925 or g.24585.CDS.2948
   MetaNetX MNXR1487

16. gamma-glutamyl-gamma aminobutyric acid dehydrogenase (GGGABADr), EC 1.2.1.-
   gamma-glutamyl-gamma-butyraldehyde + H2O + NADP+ ⇌ gamma-glutamyl-gamma aminobutyric acid + 2 H+ + NADPH  (cytoplasm)
   Genes: g.24585.CDS.2521
   MetaNetX MNXR2598

17. Gamma-glutamyl-gamma aminobutyric acid dehydrogenase, NAD (GGGABARr), EC 1.2.1.-
   gamma-glutamyl-gamma-butyraldehyde + H2O + NAD+ ⇌ gamma-glutamyl-gamma aminobutyric acid + 2 H+ + NADH  (cytoplasm)
   Genes: g.24585.CDS.2521
   MetaNetX MNXR85589

18. methylthioadenosine nucleosidase (MTAN), EC 3.2.2.16
   5-Methylthioadenosine + H2O → 5-Methylthio-D-ribose + Adenine  (cytoplasm)
   Genes: g.24585.CDS.1644 and g.24585.CDS.1644
   MetaNetX MNXR3638

19. L-ProlineNADP+ 5-oxidoreductase (P5CRyr), EC 1.5.1.2
   NADP+ + L-proline ⇌ 1-Pyrroline-5-carboxylate + 2 H+ + NADPH  (cytoplasm)
   Genes: 1136177.4.peg.62
   MetaNetX MNXR7299

20. L-ProlineNAD+ 5-Oxidoreductase (PRO1x), EC 1.5.1.2, 1.5.99.8
   NAD+ + L-proline → 1-Pyrroline-5-carboxylate + 2 H+ + NADH  (cytoplasm)
   Genes: g.24585.CDS.58
   Rhea 14108; KEGG R01248; MetaNetX MNXR102303

21. N-succinyl-L-citrulline desuccinylase (spontaneous) (SUCCITRDSs)
   H2O + N-succinyl-L-citrulline → L-citrulline + H+ + Succinate  (cytoplasm)